Ptp4a3
Organism: Rattus norvegicus (translated from human by orthology)
Identifier: A0A8I5Y855

Regulation collected from pathway and interaction resources:
1. Src (Proto-oncogene tyrosine-protein kinase Src) inhibits Ptp4a3 [REACH, RLIMS-P, SIGNOR, Sparser; PMID 23691193, 32456226]
2. Mef2c induces transcription of Ptp4a3 [ExTRI, NTNU.Curated, Pavlidis2021; PMID 22073279]
3. Pgr represses transcription of Ptp4a3 [ExTRI, NTNU.Curated; PMID 8397827]
4. Binding partners, no direction known: Cnnm3 [HINT, SPIKE; PMID 17353931, 28246390, 17145710]; Fnta [HPRD, SPIKE; PMID 10747914, 17145710]; Fntb [HPRD, SPIKE; PMID 10747914, 17145710]; Myo1c [HINT, SPIKE; PMID 17353931, 33961781, 17145710]